Gibberellin biosynthesis I (non C-3, non C-13 hydroxylation)

Organism: Oryza nivara
Source: Plant Reactome R-ONI-1119625; GO: gibberellin biosynthetic process (GO:0009686)

Inferred computationally, by protein orthology, from the curated rice pathway; names of forms and residue numbers follow that pathway's proteins.

Part of: Hormone signaling, transport, and metabolism

Steps in order:

1. GA12+O2+alpha-ketoglutarate->GA15+CO2+succinate
GA12 + O2 + 2OG => GA15 + CO2 + SUCCA
Location: cytosol
Where:
  GA12 = gibberellin A12
  2OG = 2-oxoglutarate(2-)
  GA15 = gibberellin A15 (diacid form)
  SUCCA = succinate(2-)
Leads to: step 2

2. GA15+alpha-ketoglutarate+O2->GA24+succinate+CO2+H2O
GA15 + 2OG + O2 => GA24 + SUCCA + CO2 + H2O
Location: cytosol
Enzyme or catalyst: gibberellin 20-oxidase, 2-oxoglutarate-dependent dioxygenase activity (EC 1.14.11)
Where:
  GA24 = gibberellin A24
  gibberellin 20-oxidase = any of ONIVA07G00050, ONIVA01G06520
Leads to: step 4, step 3

3. GA24+O2+alpha-ketoglutarate->GA9+CO2+succinate
GA24 + O2 + 2OG => GA9 + CO2 + SUCCA
Location: cytosol
Where:
  GA9 = gibberellin A9

4. GA24+O2+alpha-ketoglutarate->GA25+CO2+succinate
GA24 + O2 + 2OG => GA25 + CO2 + SUCCA
Location: cytosol
Where:
  GA25 = gibberellin A25

Participating genes (2): ONIVA01G06520, ONIVA07G00050